# Cellular respiration > glycolysis > methylglyoxal degradation > hydroxy-acyl-glutathione hydrolase (GLX2)

Organism: Trochodendron aralioides
Source: MapMan bin assignment (PLAZA 5.0)

Genes assigned to this bin (5):
TAR362G0599, TAR633G1645, TAR633G2249, TAR636G2862, TAR636G3606

Identifier: 2.1.2.2
Parent bin: Cellular respiration > glycolysis > methylglyoxal degradation
